Organism: Methylobacter tundripaludum SV96. Proteins placed by automatic annotation (unreviewed entries).

Sub-pathway: sulfite from sulfate
Step 1 of 3: sulfate adenylyltransferase (EC 2.7.7.4). Genes: cysN (Mettu_0342, G3IUG6), cysD (Mettu_0343, G3IUG7)
  sulfate + ATP + H(+) = adenosine 5'-phosphosulfate + diphosphate [RHEA:18133]
Step 2 of 3: adenylyl-sulfate kinase (EC 2.7.1.25). Genes: cysC (Mettu_4266, G3IY12), cysC (Mettu_3133, G3IY87)
  adenosine 5'-phosphosulfate + ATP = 3'-phosphoadenylyl sulfate + ADP + H(+) [RHEA:24152]

Sub-pathway: hydrogen sulfide from sulfite (NADPH route)
Step 1 of 1: assimilatory sulfite reductase (NADPH) (EC 1.8.1.2). Genes: Mettu_2288 (G3IXM7), cysI (Mettu_2289, G3IXM8)
  hydrogen sulfide + 3 NADP(+) + 3 H2O = sulfite + 3 NADPH + 4 H(+) [RHEA:13801]

Pathway: hydrogen sulfide biosynthesis (sulfur metabolism) in Methylobacter tundripaludum SV96.
